A KEGG organism pathway
Organism: Harmonia axyridis (harlequin ladybird) (Eukaryotes > Animals > Insects > Coleoptera)
Genes are placed on KEGG's reference pathway by orthology. The organism may not use every step.
Only part of this genome's gene assignments is listed here.

[Reactions]
* (Glc)3 (GlcNAc)2 (Man)9 (PP-Dol)1 + Protein asparagine => Dolichyl diphosphate + (Glc)3 (GlcNAc)2 (Man)9 (Asn)1. Protein asparagine + G00008 <=> Dolichyl diphosphate + G00009 (R05976, EC 2.4.99.18). Catalysed by dolichyl-diphosphooligosaccharide---protein glycosyltransferase subunit 2 (ribophorin II): OstDelta (123679017); dolichyl-diphosphooligosaccharide---protein glycosyltransferase subunit DAD1/OST2: Dad1 (123688604); dolichyl-diphosphooligosaccharide---protein glycosyltransferase subunit DDOST/WBP1: Ost48 (123680693); dolichyl-diphosphooligosaccharide---protein glycosyltransferase subunit MAGT1/TUSC3: Ostgamma (123685254); oligosaccharyltransferase complex subunit OSTC: 123678291; dolichyl-diphosphooligosaccharide--protein glycosyltransferase subunit KCP2: 123686446.
* (GlcNAc)2 (Man)9 (Asn)1 => (GlcNAc)2 (Man)8 (Asn)1. H2O + G00011 <=> D-Mannose + G10694 (R06722, EC 3.2.1.209). Catalysed by endoplasmic reticulum Man9GlcNAc2 1,2-alpha-mannosidase: alpha-Man-Ib (123672181).
* (GlcNAc)2 (Man)8 (Asn)1 => (GlcNAc)2 (Man)5 (Asn)1. G10694 + 3 H2O <=> G00012 + 3 D-Mannose (R12479, EC 3.2.1.113). Catalysed by mannosyl-oligosaccharide alpha-1,2-mannosidase: 123676884.
* (GlcNAc)2 (Man)5 (Asn)1 => (GlcNAc)3 (Man)5 (Asn)1. UDP-N-acetyl-D-glucosamine + G00012 <=> UDP + G00013 (R05983, EC 2.4.1.101). Catalysed by alpha-1,3-mannosyl-glycoprotein beta-1,2-N-acetylglucosaminyltransferase: 123688721.
* (GlcNAc)3 (Man)5 (Asn)1 => (GlcNAc)3 (Man)3 (Asn)1. G00013 + 2 H2O <=> G00014 + 2 alpha-D-Mannose (R05984, EC 3.2.1.114). Catalysed by alpha-mannosidase II: 123679073.
* (GlcNAc)4 (Man)3 (Asn)1 => Core fucose. GDP-L-fucose + G00015 <=> GDP + Core fucose (R05988, EC 2.4.1.68). Catalysed by glycoprotein 6-alpha-L-fucosyltransferase: FucT6 (123684969).
* (GlcNAc)4 (Man)3 (Xyl)1 (Asn)1 => (GlcNAc)4 (LFuc)1 (Man)3 (Xyl)1 (Asn)1. GDP-L-fucose + G00179 <=> GDP + G13056 (R09318, EC 2.4.1.214). Catalysed by glycoprotein 3-alpha-L-fucosyltransferase: FucTA (123678536).
* (GlcNAc)3 (Man)3 (Asn)1 => (GlcNAc)3 (LFuc)1 (Man)3 (Asn)1. GDP-L-fucose + G00014 <=> GDP + G10770 (R09319, EC 2.4.1.68). Catalysed by glycoprotein 6-alpha-L-fucosyltransferase: FucT6.
* (Gal)1 (GlcNAc)3 (LFuc)1 (Man)3 (Asn)1 => (Gal)1 (GlcNAc)2 (LFuc)1 (Man)3 (Asn)1. G13057 + H2O <=> N-Acetyl-D-glucosamine + G13058 (R09323, EC 3.2.1.52). Catalysed by hexosaminidase: 123683300.
* (GlcNAc)3 (LFuc)1 (Man)3 (Asn)1 => (GlcNAc)3 (LFuc)2 (Man)3. GDP-L-fucose + G10770 <=> GDP + G05477 (R11318, EC 2.4.1.214). Catalysed by glycoprotein 3-alpha-L-fucosyltransferase: FucTA.
* UDP-N-acetyl-D-glucosamine + N-Acetyl-D-glucosaminyldiphosphodolichol <=> UDP + N,N'-Chitobiosyldiphosphodolichol (R05970, EC 2.4.1.141). Catalysed by beta-1,4-N-acetylglucosaminyltransferase: 123674601.
* GDP-D-mannose + N,N'-Chitobiosyldiphosphodolichol <=> GDP + G00003 (R05972, EC 2.4.1.142). Catalysed by beta-1,4-mannosyltransferase: Alg1 (123674031).
* UDP-N-acetyl-D-glucosamine + G00015 <=> UDP + G00020 (R05987, EC 2.4.1.145). Catalysed by alpha-1,3-mannosylglycoprotein beta-1,4-N-acetylglucosaminyltransferase A/B: Mgat4a (123671944).
* G00005 + GDP-D-mannose <=> G10526 + GDP (R06127, EC 2.4.1.131). Catalysed by alpha-1,2-mannosyltransferase: 123674666.
* G10526 + GDP-D-mannose <=> G00006 + GDP (R06128, EC 2.4.1.131). Catalysed by alpha-1,2-mannosyltransferase: 123674666.
* Dolichyl phosphate D-mannose + G00006 <=> Dolichyl phosphate + G10595 (R06258, EC 2.4.1.258). Catalysed by alpha-1,3-mannosyltransferase: Alg3 (123675531).
* Dolichyl phosphate D-mannose + G10596 <=> Dolichyl phosphate + G10597 (R06260, EC 2.4.1.260). Catalysed by alpha-1,6-mannosyltransferase: 123674449.
* Dolichyl phosphate D-mannose + G10597 <=> Dolichyl phosphate + G00007 (R06261, EC 2.4.1.261). Catalysed by alpha-1,2-mannosyltransferase: 123679253.

[Interactions and regulation (reference wiring, genes placed by orthology)]
* alpha-Man-Ib is linked to 123676884 [MAN1A_C] (relation type not given).
* 123676884 [MAN1A_C] is linked to 123688721 [MGAT1] (relation type not given).
* 123688721 [MGAT1] is linked to 123679073 [MAN2] (relation type not given).
* FucTA is linked to Hexo1 (relation type not given).

[Other genes on the map]
* Hexo1 (123671225): chitooligosaccharidolytic beta-N-acetylglucosaminidase [K12373; EC 3.2.1.52]

The pathway described above: Various types of N-glycan biosynthesis - Harmonia axyridis (harlequin ladybird)
KEGG pathway haxr00513
Class: Metabolism > Glycan biosynthesis and metabolism

[Modules complete in this genome]
* N-glycosylation by oligosaccharyltransferase (M00072)
